One subsystem of Gut microbiome atlas model msp_0965, a genome-scale metabolic model of unclassified Oscillibacter (metagenomic species pangenome msp_0965): 3 reactions.
The model file names no subsystems; reactions are grouped by the subsystem or pathway that their identifiers have in BiGG, VMH, KEGG or MetaCyc, so a group may be only a fragment of its pathway.

- D-fructose-6-phosphate + Glyceraldehyde3-phosphate <-> D-Xylulose5-phosphate + D-Erythrose4-phosphate in the cytosol. D-Fructose 6-phosphate:D-glyceraldehyde-3-phosphate glycolaldehyde (EC 2.2.1.1), no gene assigned.
- Sedoheptulose 1,7-bisphosphate <-> Glycerone-phosphate + D-Erythrose4-phosphate in the cytosol. Sedoheptulose 1,7-bisphosphate D-glyceraldehyde-3-phosphate-lyase (EC 4.1.2.13), no gene assigned.
- ATP + D-Ribulose5-phosphate -> ADP + D-Ribulose 1,5-bisphosphate in the cytosol. ATP:D-ribulose-5-phosphate 1-phosphotransferase (EC 2.7.1.19), no gene assigned.

Subsystem: Carbon fixation in photosynthetic organisms